Pathway: Carbon fixation in photosynthetic organisms - Nocardia otitidiscaviarum
KEGG pathway nod00710
Organism: Nocardia otitidiscaviarum (Prokaryotes > Bacteria > Actinomycetota > Nocardia)
The steps and any description are KEGG's general ones. This genome's genes are matched to them by orthology.
Class: Metabolism > Energy metabolism

Reductive pentose phosphate cycle (Calvin cycle) (module M00165, complete in this genome)
1. CO2 + D-Ribulose 1,5-bisphosphate => 3-Phospho-D-glycerate. D-Ribulose 1,5-bisphosphate + CO2 + H2O <=> 2 3-Phospho-D-glycerate (R00024, EC 4.1.1.39). Catalysed by ribulose-bisphosphate carboxylase large chain: FOH10_13440; ribulose-bisphosphate carboxylase small chain: FOH10_13435.
2. 3-Phospho-D-glycerate => 3-Phospho-D-glyceroyl phosphate. ATP + 3-Phospho-D-glycerate <=> ADP + 3-Phospho-D-glyceroyl phosphate (R01512, EC 2.7.2.3). Catalysed by phosphoglycerate kinase: FOH10_17025.
3. 3-Phospho-D-glyceroyl phosphate => D-Glyceraldehyde 3-phosphate. D-Glyceraldehyde 3-phosphate + Orthophosphate + NAD+ <=> 3-Phospho-D-glyceroyl phosphate + NADH + H+ (R01061, EC 1.2.1.12). Catalysed by glyceraldehyde 3-phosphate dehydrogenase (phosphorylating): gap (FOH10_17030), FOH10_06625.
4. D-Glyceraldehyde 3-phosphate <=> Glycerone phosphate (R01015, EC 5.3.1.1). Catalysed by triosephosphate isomerase (TIM): FOH10_17020.
5. D-Glyceraldehyde 3-phosphate + Glycerone phosphate => D-Fructose 1,6-bisphosphate. D-Fructose 1,6-bisphosphate <=> Glycerone phosphate + D-Glyceraldehyde 3-phosphate (R01068, EC 4.1.2.13). Catalysed by fructose-bisphosphate aldolase, class II: fbaA (FOH10_33255).
6. D-Fructose 1,6-bisphosphate => D-Fructose 6-phosphate. D-Fructose 1,6-bisphosphate + H2O <=> D-Fructose 6-phosphate + Orthophosphate (R00762, EC 3.1.3.11). Catalysed by fructose-1,6-bisphosphatase I / sedoheptulose-1,7-bisphosphatase: FOH10_13425; fructose-1,6-bisphosphatase II: glpX (FOH10_02525).
7. D-Fructose 6-phosphate + D-Glyceraldehyde 3-phosphate <=> D-Erythrose 4-phosphate + D-Xylulose 5-phosphate (R01067, EC 2.2.1.1). Catalysed by transketolase: FOH10_16790.
8. D-Erythrose 4-phosphate + Glycerone phosphate => Sedoheptulose 1,7-bisphosphate. Sedoheptulose 1,7-bisphosphate <=> Glycerone phosphate + D-Erythrose 4-phosphate (R01829, EC 4.1.2.13). Catalysed by fructose-bisphosphate aldolase, class II: fbaA.
9. From the product of step 7: D-Erythrose 4-phosphate + D-Fructose 6-phosphate => Sedoheptulose 7-phosphate + D-Glyceraldehyde 3-phosphate. Sedoheptulose 7-phosphate + D-Glyceraldehyde 3-phosphate <=> D-Erythrose 4-phosphate + D-Fructose 6-phosphate (R08575, EC 2.2.1.2). Catalysed by transaldolase: tal (FOH10_16795).
10. From the product of step 8: Sedoheptulose 1,7-bisphosphate => Sedoheptulose 7-phosphate. Sedoheptulose 1,7-bisphosphate + H2O <=> Sedoheptulose 7-phosphate + Orthophosphate (R01845, EC 3.1.3.11, 3.1.3.37). Catalysed by fructose-1,6-bisphosphatase I / sedoheptulose-1,7-bisphosphatase: FOH10_13425.
11. Sedoheptulose 7-phosphate + D-Glyceraldehyde 3-phosphate <=> D-Ribose 5-phosphate + D-Xylulose 5-phosphate (R01641, EC 2.2.1.1). Catalysed by transketolase: FOH10_16790.
12. D-Ribose 5-phosphate <=> D-Ribulose 5-phosphate (R01056, EC 5.3.1.6). Catalysed by ribose 5-phosphate isomerase B: FOH10_19270, FOH10_23070.
13. From the product of step 11: D-Xylulose 5-phosphate => D-Ribulose 5-phosphate. D-Ribulose 5-phosphate <=> D-Xylulose 5-phosphate (R01529, EC 5.1.3.1). Catalysed by ribulose-phosphate 3-epimerase: rpe (FOH10_17135).
14. D-Ribulose 5-phosphate => D-Ribulose 1,5-bisphosphate. ATP + D-Ribulose 5-phosphate <=> ADP + D-Ribulose 1,5-bisphosphate (R01523, EC 2.7.1.19). Catalysed by phosphoribulokinase: FOH10_13420.

CAM (Crassulacean acid metabolism), dark (module M00168, complete in this genome)
1. Phosphoenolpyruvate + CO2 => Oxaloacetate. Orthophosphate + Oxaloacetate <=> H2O + Phosphoenolpyruvate + CO2 (R00345, EC 4.1.1.31). Catalysed by phosphoenolpyruvate carboxylase: FOH10_19015.
2. Oxaloacetate => (S)-Malate. (S)-Malate + NAD+ <=> Oxaloacetate + NADH + H+ (R00342, EC 1.1.1.37). Catalysed by malate dehydrogenase: FOH10_17520.

Further reactions
Pyruvate => Phosphoenolpyruvate. ATP + Pyruvate + Orthophosphate <=> AMP + Phosphoenolpyruvate + Diphosphate (R00206, EC 2.7.9.1). Catalysed by pyruvate, orthophosphate dikinase: FOH10_22720.

Modules complete in this genome
CAM (Crassulacean acid metabolism), dark (M00168)
Reductive pentose phosphate cycle (Calvin cycle) (M00165)
